Galactose metabolism in Rufibacter ruber CCM 8646
Subsystem of EMBL GEMs Rufibacter ruber CCM 8646, a genome-scale metabolic model of Rufibacter ruber CCM 8646. It holds 6 reactions and 4 genes.
The model file names no subsystems; reactions are grouped by the subsystem or pathway that their identifiers have in BiGG, VMH, KEGG or MetaCyc, so a group may be only a fragment of its pathway.

reaction | equation | compartment | EC | gene rule | PMID
6PGALSZ: 6-phospho-beta-galactosidase | H2O + Lactose-6-phosphate => D-Glucose + D-Galactose 6-phosphate | cytosol | - | WP_066836841.1 | -
GAL6PI: Galactose-6-phosphate isomerase | D-Galactose 6-phosphate <=> D-Tagatose 6-phosphate | cytosol | - | - | -
GALT: Galactose 1 phosphate uridylyltransferase | Alpha-D-Galactose 1-phosphate + H+ + UTP <=> Diphosphate + UDPgalactose | cytosol | 2.7.7.64 | WP_066832639.1 | -
RAFGH: Raffinose galactohydrolase | H2O + Raffinose => D-Galactose + Sucrose | cytosol | 3.2.1.22 | WP_066831841.1 | -
GLCAASE3: Beta-glucuronidase (tryptophanyl) | H2O + Tryptophanyl-beta-D-glucuronide => D-Glucuronate + H+ + L-Tryptophan | cytosol | - | WP_066838677.1 | -
GLCURT: Glucuronosyltransferase (tryptophanyl) | L-Tryptophan + UDP-D-glucuronate <=> UDP + Tryptophanyl-beta-D-glucuronide | cytosol | - | - | -